A KEGG organism pathway
Organism: Tessaracoccus aquimaris (Prokaryotes > Bacteria > Actinomycetota > Tessaracoccus)
The steps and any description are KEGG's general ones. This genome's genes are matched to them by orthology.

## Genes
- BW730_11490: 5-formyltetrahydrofolate cyclo-ligase [K01934; EC 6.3.3.2]
- BW730_01485: diacylglycerol kinase [K00287; EC 1.5.1.3]
- BW730_09260: thymidylate synthase [K00560; EC 2.1.1.45]
- BW730_05915: methionine synthase [K00548; EC 2.1.1.13]

The pathway described above: Folate transport and metabolism - Tessaracoccus aquimaris
KEGG pathway tes04981
Class: Organismal Systems > Digestive system
